One subsystem of Path2Models BMID000000141055, a genome-scale metabolic model of Glycine max: 11 reactions and 27 genes.
The model assigns no subsystems; reactions are grouped by the KEGG pathway of their KEGG reaction, so a group may be only a fragment of its pathway. Arrows are two-way because the pipeline did not curate directions.

reaction | equation | compartment | EC | gene rule | PMID
1-(5-phospho-D-ribosyl)-ATP:diphosphate phospho-alpha-D-ribosyl-transferase | ATP + 5-phosphoribosyl diphosphate <-> diphosphate(3-) + 1-(5-phospho-D-ribosyl)-ATP | intracellular | 2.4.2.17 | LOC100792493 or LOC100817490 | -
Phosphoribosyl-ATP pyrophosphohydrolase | H(+) + diphosphate(3-) + 1-(5-phosphoribosyl)-5'-AMP <-> 1-(5-phospho-D-ribosyl)-ATP + H2O | intracellular | 3.6.1.31 | LOC100807276 | -
5-Amino-2-oxopentanoate:2-oxoglutarate aminotransferase | 3-(imidazol-4-yl)-2-oxopropyl phosphate(2-) + L-glutamate <-> L-histidinol phosphate(1-) + 2-oxoglutarate | intracellular | 2.6.1.9 | LOC100784293 | -
D-erythro-1-(Imidazol-4-yl)glycerol 3-phosphate hydro-lyase | 3-(imidazol-4-yl)-2-oxopropyl phosphate(2-) + H2O <-> D-erythro-1-(imidazol-4-yl)glycerol 3-phosphate(2-) | intracellular | 4.2.1.19 | LOC100804707 | -
R04558 | H(+) + D-erythro-1-(imidazol-4-yl)glycerol 3-phosphate(2-) + 5-amino-1-(5-phospho-D-ribosyl)imidazole-4-carboxamide(2-) + L-glutamate <-> 5-[(5-phospho-1-deoxy-D-ribulos-1-ylimino)methylamino]-1-(5-phospho-D-ribosyl)imidazole-4-carboxamide + L-glutamine zwitterion | intracellular | 2.4.2.-, 4.1.3.- | LOC100500353 or LOC100815533 | -
N-(5'-Phospho-D-ribosylformimino)-5-amino-1- (5''-phospho-D-ribosyl)-4-imidazolecarboxamide ketol-isomerase | 1-(5-phospho-D-ribosyl)-5-[(5-phospho-D-ribosylamino)methylideneamino]imidazole-4-carboxamide(4-) <-> 5-[(5-phospho-1-deoxy-D-ribulos-1-ylimino)methylamino]-1-(5-phospho-D-ribosyl)imidazole-4-carboxamide | intracellular | 5.3.1.16 | LOC100793426 or LOC100800577 | -
1-(5-phospho-D-ribosyl)-AMP 1,6-hydrolase | 1-(5-phospho-D-ribosyl)-5-[(5-phospho-D-ribosylamino)methylideneamino]imidazole-4-carboxamide(4-) <-> 1-(5-phosphoribosyl)-5'-AMP + H2O | intracellular | 3.5.4.19 | LOC100807276 | -
L-histidine carboxy-lyase (histamine-forming) | H(+) + L-histidine zwitterion <-> CO(2) + histaminium | intracellular | 4.1.1.22, 4.1.1.28 | LOC100785163 | -
Imidazole acetaldehyde:NAD+ oxidoreductase | 2 H(+) + NADH(2-) + imidazole-4-acetate <-> imidazole-4-acetaldehyde + H2O + NAD(+) | intracellular | 1.2.1.3 | ALDH3H4 or ALDH2B2 or ALDH3H2 or ALDH3J1 or ALDH2B1 or ALDH2B7 or ALDH3J3 or ALDH3I1 or ALDH3F2 or ALDH3F1 or ALDH7B2 or ALDH2B4 or ALDH2B5 or ALDH3H3 or ALDH3J2 | -
L-histidinal:NAD+ oxidoreductase | H2O + L-histidinal + NAD(+) <-> 2 H(+) + NADH(2-) + L-histidine zwitterion | intracellular | 1.1.1.23 | LOC100793496 or LOC100816684 | -
L-Histidinol:NAD+ oxidoreductase | H(+) + NADH(2-) + L-histidinal <-> L-histidinol(1+) + NAD(+) | intracellular | 1.1.1.23 | LOC100793496 or LOC100816684 | -

Subsystem: Histidine metabolism